# Fatty acid biosynthesis - Vespula pensylvanica (western yellowjacket)
KEGG pathway vps00061
Organism: Vespula pensylvanica (western yellowjacket) (Eukaryotes > Animals > Insects > Hymenoptera)
Genes are placed on KEGG's reference pathway by orthology. The organism may not use every step.
Class: Metabolism > Lipid metabolism

[Fatty acid biosynthesis, elongation (module M00083, complete in this genome)]
Step 1: Acetyl-[acyl-carrier protein] + Malonyl-[acyl-carrier protein] => Acetoacetyl-[acp]. Acetyl-[acyl-carrier protein] + Malonyl-[acyl-carrier protein] <=> Acetoacetyl-[acp] + CO2 + Acyl-carrier protein (R04355, EC 2.3.1.179, 2.3.1.85). Catalysed by fatty acid synthase, animal type: 122627509, 122627510, 122628351, 122628583, 122629032, 122629201, FASN1 (122633870), 122634824; 3-oxoacyl-[acyl-carrier-protein] synthase II: 122628451.
Step 2: Acetoacetyl-[acp] <=> (3R)-3-Hydroxybutanoyl-[acyl-carrier protein]. (3R)-3-Hydroxybutanoyl-[acyl-carrier protein] + NADP+ <=> Acetoacetyl-[acp] + NADPH + H+ (R04533, EC 2.3.1.85). Catalysed by fatty acid synthase, animal type: 122627509, 122627510, 122628351, 122628583, 122629032, 122629201, FASN1, 122634824.
Step 3: (3R)-3-Hydroxybutanoyl-[acyl-carrier protein] <=> But-2-enoyl-[acyl-carrier protein]. (3R)-3-Hydroxybutanoyl-[acyl-carrier protein] <=> But-2-enoyl-[acyl-carrier protein] + H2O (R04428, EC 2.3.1.85). Catalysed by fatty acid synthase, animal type: 122627509, 122627510, 122628351, 122628583, 122629032, 122629201, FASN1, 122634824.
Step 4: But-2-enoyl-[acyl-carrier protein] <=> Butyryl-[acp]. Butyryl-[acp] + NADP+ <=> But-2-enoyl-[acyl-carrier protein] + NADPH + H+ (R04430, EC 2.3.1.85, 1.3.1.-). Catalysed by fatty acid synthase, animal type: 122627509, 122627510, 122628351, 122628583, 122629032, 122629201, FASN1, 122634824; mitochondrial enoyl-[acyl-carrier protein] reductase / trans-2-enoyl-CoA reductase: 122629217.
Step 5: Butyryl-[acp] + Malonyl-[acyl-carrier protein] => 3-Oxohexanoyl-[acp]. Butyryl-[acp] + Malonyl-[acyl-carrier protein] <=> 3-Oxohexanoyl-[acp] + CO2 + Acyl-carrier protein (R04952, EC 2.3.1.179, 2.3.1.85). Catalysed by fatty acid synthase, animal type: 122627509, 122627510, 122628351, 122628583, 122629032, 122629201, FASN1, 122634824; 3-oxoacyl-[acyl-carrier-protein] synthase II: 122628451.
Step 6: 3-Oxohexanoyl-[acp] <=> (3R)-3-Hydroxyhexanoyl-[acyl-carrier protein]. (3R)-3-Hydroxyhexanoyl-[acyl-carrier protein] + NADP+ <=> 3-Oxohexanoyl-[acp] + NADPH + H+ (R04953, EC 2.3.1.85). Catalysed by fatty acid synthase, animal type: 122627509, 122627510, 122628351, 122628583, 122629032, 122629201, FASN1, 122634824.
Step 7: (3R)-3-Hydroxyhexanoyl-[acyl-carrier protein] <=> trans-Hex-2-enoyl-[acp]. (3R)-3-Hydroxyhexanoyl-[acyl-carrier protein] <=> trans-Hex-2-enoyl-[acp] + H2O (R04954, EC 2.3.1.85). Catalysed by fatty acid synthase, animal type: 122627509, 122627510, 122628351, 122628583, 122629032, 122629201, FASN1, 122634824.
Step 8: trans-Hex-2-enoyl-[acp] <=> Hexanoyl-[acp]. Hexanoyl-[acp] + NADP+ <=> trans-Hex-2-enoyl-[acp] + NADPH + H+ (R04956, EC 2.3.1.85, 1.3.1.-). Catalysed by fatty acid synthase, animal type: 122627509, 122627510, 122628351, 122628583, 122629032, 122629201, FASN1, 122634824; mitochondrial enoyl-[acyl-carrier protein] reductase / trans-2-enoyl-CoA reductase: 122629217.
Step 9: Hexanoyl-[acp] + Malonyl-[acyl-carrier protein] => 3-Oxooctanoyl-[acp]. Hexanoyl-[acp] + Malonyl-[acyl-carrier protein] <=> 3-Oxooctanoyl-[acp] + CO2 + Acyl-carrier protein (R04957, EC 2.3.1.179, 2.3.1.85). Catalysed by fatty acid synthase, animal type: 122627509, 122627510, 122628351, 122628583, 122629032, 122629201, FASN1, 122634824; 3-oxoacyl-[acyl-carrier-protein] synthase II: 122628451.
Step 10: 3-Oxooctanoyl-[acp] <=> (3R)-3-Hydroxyoctanoyl-[acyl-carrier protein]. (3R)-3-Hydroxyoctanoyl-[acyl-carrier protein] + NADP+ <=> 3-Oxooctanoyl-[acp] + NADPH + H+ (R04536, EC 2.3.1.85). Catalysed by fatty acid synthase, animal type: 122627509, 122627510, 122628351, 122628583, 122629032, 122629201, FASN1, 122634824.
Step 11: (3R)-3-Hydroxyoctanoyl-[acyl-carrier protein] <=> trans-Oct-2-enoyl-[acp]. (3R)-3-Hydroxyoctanoyl-[acyl-carrier protein] <=> trans-Oct-2-enoyl-[acp] + H2O (R04537, EC 2.3.1.85). Catalysed by fatty acid synthase, animal type: 122627509, 122627510, 122628351, 122628583, 122629032, 122629201, FASN1, 122634824.
Step 12: trans-Oct-2-enoyl-[acp] <=> Octanoyl-[acp]. Octanoyl-[acp] + NADP+ <=> trans-Oct-2-enoyl-[acp] + NADPH + H+ (R04959, EC 2.3.1.85, 1.3.1.-). Catalysed by fatty acid synthase, animal type: 122627509, 122627510, 122628351, 122628583, 122629032, 122629201, FASN1, 122634824; mitochondrial enoyl-[acyl-carrier protein] reductase / trans-2-enoyl-CoA reductase: 122629217.
Step 13: Octanoyl-[acp] + Malonyl-[acyl-carrier protein] => 3-Oxodecanoyl-[acp]. Octanoyl-[acp] + Malonyl-[acyl-carrier protein] <=> 3-Oxodecanoyl-[acp] + CO2 + Acyl-carrier protein (R04960, EC 2.3.1.179, 2.3.1.85). Catalysed by fatty acid synthase, animal type: 122627509, 122627510, 122628351, 122628583, 122629032, 122629201, FASN1, 122634824; 3-oxoacyl-[acyl-carrier-protein] synthase II: 122628451.
Step 14: 3-Oxodecanoyl-[acp] <=> (3R)-3-Hydroxydecanoyl-[acyl-carrier protein]. (3R)-3-Hydroxydecanoyl-[acyl-carrier protein] + NADP+ <=> 3-Oxodecanoyl-[acp] + NADPH (R04534, EC 2.3.1.85). Catalysed by fatty acid synthase, animal type: 122627509, 122627510, 122628351, 122628583, 122629032, 122629201, FASN1, 122634824.
Step 15: (3R)-3-Hydroxydecanoyl-[acyl-carrier protein] <=> trans-Dec-2-enoyl-[acp]. (3R)-3-Hydroxydecanoyl-[acyl-carrier protein] <=> trans-Dec-2-enoyl-[acp] + H2O (R04535, EC 2.3.1.85). Catalysed by fatty acid synthase, animal type: 122627509, 122627510, 122628351, 122628583, 122629032, 122629201, FASN1, 122634824.
Step 16: trans-Dec-2-enoyl-[acp] <=> Decanoyl-[acp]. Decanoyl-[acp] + NADP+ <=> trans-Dec-2-enoyl-[acp] + NADPH + H+ (R04962, EC 2.3.1.85, 1.3.1.-). Catalysed by fatty acid synthase, animal type: 122627509, 122627510, 122628351, 122628583, 122629032, 122629201, FASN1, 122634824; mitochondrial enoyl-[acyl-carrier protein] reductase / trans-2-enoyl-CoA reductase: 122629217.
Step 17: Decanoyl-[acp] + Malonyl-[acyl-carrier protein] => 3-Oxododecanoyl-[acp]. Decanoyl-[acp] + Malonyl-[acyl-carrier protein] <=> 3-Oxododecanoyl-[acp] + CO2 + Acyl-carrier protein (R04963, EC 2.3.1.179, 2.3.1.85). Catalysed by fatty acid synthase, animal type: 122627509, 122627510, 122628351, 122628583, 122629032, 122629201, FASN1, 122634824; 3-oxoacyl-[acyl-carrier-protein] synthase II: 122628451.
Step 18: 3-Oxododecanoyl-[acp] <=> (3R)-3-Hydroxydodecanoyl-[acyl-carrier protein]. (3R)-3-Hydroxydodecanoyl-[acyl-carrier protein] + NADP+ <=> 3-Oxododecanoyl-[acp] + NADPH + H+ (R04964, EC 2.3.1.85). Catalysed by fatty acid synthase, animal type: 122627509, 122627510, 122628351, 122628583, 122629032, 122629201, FASN1, 122634824.
Step 19: (3R)-3-Hydroxydodecanoyl-[acyl-carrier protein] <=> trans-Dodec-2-enoyl-[acp]. (3R)-3-Hydroxydodecanoyl-[acyl-carrier protein] <=> trans-Dodec-2-enoyl-[acp] + H2O (R04965, EC 2.3.1.85). Catalysed by fatty acid synthase, animal type: 122627509, 122627510, 122628351, 122628583, 122629032, 122629201, FASN1, 122634824.
Step 20: trans-Dodec-2-enoyl-[acp] <=> Dodecanoyl-[acyl-carrier protein]. Dodecanoyl-[acyl-carrier protein] + NADP+ <=> trans-Dodec-2-enoyl-[acp] + NADPH + H+ (R04725, EC 2.3.1.85, 1.3.1.-). Catalysed by fatty acid synthase, animal type: 122627509, 122627510, 122628351, 122628583, 122629032, 122629201, FASN1, 122634824; mitochondrial enoyl-[acyl-carrier protein] reductase / trans-2-enoyl-CoA reductase: 122629217.
Step 21: Dodecanoyl-[acyl-carrier protein] + Malonyl-[acyl-carrier protein] => 3-Oxotetradecanoyl-[acp]. Dodecanoyl-[acyl-carrier protein] + Malonyl-[acyl-carrier protein] <=> 3-Oxotetradecanoyl-[acp] + CO2 + Acyl-carrier protein (R04726, EC 2.3.1.179, 2.3.1.85). Catalysed by fatty acid synthase, animal type: 122627509, 122627510, 122628351, 122628583, 122629032, 122629201, FASN1, 122634824; 3-oxoacyl-[acyl-carrier-protein] synthase II: 122628451.
Step 22: 3-Oxotetradecanoyl-[acp] <=> (3R)-3-Hydroxytetradecanoyl-[acyl-carrier protein]. (3R)-3-Hydroxytetradecanoyl-[acyl-carrier protein] + NADP+ <=> 3-Oxotetradecanoyl-[acp] + NADPH + H+ (R04566, EC 2.3.1.85). Catalysed by fatty acid synthase, animal type: 122627509, 122627510, 122628351, 122628583, 122629032, 122629201, FASN1, 122634824.
Step 23: (3R)-3-Hydroxytetradecanoyl-[acyl-carrier protein] <=> trans-Tetradec-2-enoyl-[acp]. (3R)-3-Hydroxytetradecanoyl-[acyl-carrier protein] <=> trans-Tetradec-2-enoyl-[acp] + H2O (R04568, EC 2.3.1.85). Catalysed by fatty acid synthase, animal type: 122627509, 122627510, 122628351, 122628583, 122629032, 122629201, FASN1, 122634824.
Step 24: trans-Tetradec-2-enoyl-[acp] <=> Tetradecanoyl-[acp]. Tetradecanoyl-[acp] + NADP+ <=> trans-Tetradec-2-enoyl-[acp] + NADPH + H+ (R04967, EC 2.3.1.85, 1.3.1.-). Catalysed by fatty acid synthase, animal type: 122627509, 122627510, 122628351, 122628583, 122629032, 122629201, FASN1, 122634824; mitochondrial enoyl-[acyl-carrier protein] reductase / trans-2-enoyl-CoA reductase: 122629217.
Step 25: Tetradecanoyl-[acp] + Malonyl-[acyl-carrier protein] => 3-Oxohexadecanoyl-[acp]. Tetradecanoyl-[acp] + Malonyl-[acyl-carrier protein] <=> 3-Oxohexadecanoyl-[acp] + CO2 + Acyl-carrier protein (R04968, EC 2.3.1.179, 2.3.1.85). Catalysed by fatty acid synthase, animal type: 122627509, 122627510, 122628351, 122628583, 122629032, 122629201, FASN1, 122634824; 3-oxoacyl-[acyl-carrier-protein] synthase II: 122628451.
Step 26: 3-Oxohexadecanoyl-[acp] <=> (3R)-3-Hydroxypalmitoyl-[acyl-carrier protein]. (3R)-3-Hydroxypalmitoyl-[acyl-carrier protein] + NADP+ <=> 3-Oxohexadecanoyl-[acp] + NADPH + H+ (R04543, EC 2.3.1.85). Catalysed by fatty acid synthase, animal type: 122627509, 122627510, 122628351, 122628583, 122629032, 122629201, FASN1, 122634824.
Step 27: (3R)-3-Hydroxypalmitoyl-[acyl-carrier protein] <=> trans-Hexadec-2-enoyl-[acp]. (3R)-3-Hydroxypalmitoyl-[acyl-carrier protein] <=> trans-Hexadec-2-enoyl-[acp] + H2O (R04544, EC 2.3.1.85). Catalysed by fatty acid synthase, animal type: 122627509, 122627510, 122628351, 122628583, 122629032, 122629201, FASN1, 122634824.
Step 28: trans-Hexadec-2-enoyl-[acp] <=> Hexadecanoyl-[acp]. Hexadecanoyl-[acp] + NADP+ <=> trans-Hexadec-2-enoyl-[acp] + NADPH + H+ (R04970, EC 2.3.1.85, 1.3.1.-). Catalysed by fatty acid synthase, animal type: 122627509, 122627510, 122628351, 122628583, 122629032, 122629201, FASN1, 122634824; mitochondrial enoyl-[acyl-carrier protein] reductase / trans-2-enoyl-CoA reductase: 122629217.

[Fatty acid biosynthesis, initiation (module M00082, complete in this genome)]
Step 1: Acetyl-CoA <=> Malonyl-CoA. ATP + Acetyl-CoA + HCO3- <=> ADP + Orthophosphate + Malonyl-CoA (R00742, EC 6.4.1.2). Catalysed by acetyl-CoA carboxylase / biotin carboxylase 1: ACC (122628001).
Step 2: Malonyl-CoA => Malonyl-[acyl-carrier protein]. Malonyl-CoA + Acyl-carrier protein <=> CoA + Malonyl-[acyl-carrier protein] (R01626, EC 2.3.1.39, 2.3.1.85). Catalysed by [acyl-carrier-protein] S-malonyltransferase: beg (122631561); fatty acid synthase, animal type: 122627509, 122627510, 122628351, 122628583, 122629032, 122629201, FASN1, 122634824.
Step 3: From the substrate of step 1: Acetyl-CoA => Acetyl-[acyl-carrier protein]. Acetyl-CoA + Acyl-carrier protein <=> CoA + Acetyl-[acyl-carrier protein] (R01624, EC 2.3.1.85). Catalysed by fatty acid synthase, animal type: 122627509, 122627510, 122628351, 122628583, 122629032, 122629201, FASN1, 122634824.
Step 4: Acetyl-[acyl-carrier protein] + Malonyl-[acyl-carrier protein] => Acetoacetyl-[acp]. Reaction R04355 (122627509, 122627510, 122628351, 122628583, 122629032, 122629201, FASN1, 122634824, 122628451), as in step 1 of module M00083.

[Further reactions]
- Hexadecanoic acid => Palmitoyl-CoA. ATP + Hexadecanoic acid + CoA <=> AMP + Palmitoyl-CoA + Diphosphate (R01280, EC 6.2.1.3). Catalysed by long-chain-fatty-acid---CoA ligase: 122632555, Acsl (122633608); long-chain-fatty-acid---CoA ligase: bgm (122627668).
- Acyl-[acyl-carrier protein] + Malonyl-[acyl-carrier protein] => 3-Oxoacyl-[acyl-carrier protein]. Acyl-[acyl-carrier protein] + Malonyl-[acyl-carrier protein] <=> 3-Oxoacyl-[acyl-carrier protein] + CO2 + Acyl-carrier protein (R02768, EC 2.3.1.179). Catalysed by 3-oxoacyl-[acyl-carrier-protein] synthase II: 122628451.
- trans-2,3-Dehydroacyl-[acyl-carrier protein] <=> Acyl-[acyl-carrier protein]. Acyl-[acyl-carrier protein] + NADP+ <=> trans-2,3-Dehydroacyl-[acyl-carrier protein] + NADPH + H+ (R01404, EC 1.3.1.-). Catalysed by fatty acid synthase, animal type: 122627509, 122627510, 122628351, 122628583, 122629032, 122629201, FASN1, 122634824; mitochondrial enoyl-[acyl-carrier protein] reductase / trans-2-enoyl-CoA reductase: 122629217.
- Hexadecanoyl-[acp] + Malonyl-[acyl-carrier protein] => 3-Oxostearoyl-[acp]. Hexadecanoyl-[acp] + Malonyl-[acyl-carrier protein] <=> 3-Oxostearoyl-[acp] + Acyl-carrier protein + CO2 (R07762, EC 2.3.1.179). Catalysed by 3-oxoacyl-[acyl-carrier-protein] synthase II: 122628451.
- Tetradecanoyl-[acp] => Tetradecanoic acid. Tetradecanoyl-[acp] + H2O <=> Acyl-carrier protein + Tetradecanoic acid (R08159, EC 3.1.2.14). Catalysed by fatty acid synthase, animal type: 122627509, 122627510, 122628351, 122628583, 122629032, 122629201, FASN1, 122634824.
- Hexadecanoyl-[acp] => Hexadecanoic acid. Hexadecanoyl-[acp] + H2O <=> Acyl-carrier protein + Hexadecanoic acid (R01706, EC 2.3.1.85). Catalysed by fatty acid synthase, animal type: 122627509, 122627510, 122628351, 122628583, 122629032, 122629201, FASN1, 122634824.
- Malonyl-CoA + Acetyl-CoA => Long-chain fatty acid. Acetyl-CoA + n Malonyl-CoA + 2n NADPH + 2n H+ <=> Long-chain fatty acid + n CO2 + 2n NADP+ + (n+1) CoA + n H2O (R05188, EC 2.3.1.85). Catalysed by fatty acid synthase, animal type: 122627509, 122627510, 122628351, 122628583, 122629032, 122629201, FASN1, 122634824.
- Long-chain fatty acid => Long-chain acyl-CoA. ATP + Long-chain fatty acid + CoA <=> AMP + Diphosphate + Long-chain acyl-CoA (R00390, EC 6.2.1.3). Catalysed by long-chain-fatty-acid---CoA ligase: 122632555, Acsl; long-chain-fatty-acid---CoA ligase: bgm.

[Other genes on the map]
- 122633370: estradiol 17-beta-dehydrogenase 8-like [K13370; EC 1.1.1.62, 1.1.1.239]

[Modules complete in this genome]
- beta-Oxidation, acyl-CoA synthesis (M00086)
- Fatty acid biosynthesis, initiation (M00082)
- Fatty acid biosynthesis, elongation (M00083)
